aerobic respiration I (cytochrome c)

Organism: Zea mays M162W
Source: MaizeGDB_E2P2_M162W E2P2 pathway table (computationally predicted pathway/genome database)

Steps:
1. 5 H+ [in] + NADH [in] + a ubiquinone <=> 4 H+ [out] + NAD+ [in] + a ubiquinol (EC 7.1.1.2; NADH-DEHYDROG-A-RXN; location: inner membrane (sensu Gram-negative Bacteria))
   no enzyme is linked to this step in the database
2. a ubiquinol + 2 oxidized c-type cytochrome [out] => 2 H+ [out] + a ubiquinone + 2 reduced c-type cytochrome [out] (EC 7.1.1.8; 1.10.2.2-RXN)
   no enzyme is linked to this step in the database
3. dioxygen [in] + 8 H+ [in] + 4 reduced c-type cytochrome [out] => 4 H+ [out] + 2 H2O [in] + 4 oxidized c-type cytochrome [out] (EC 7.1.1.9; CYTOCHROME-C-OXIDASE-RXN)
   enzyme: cytochrome-c oxidase, encoded by Zm00033ab000030, Zm00033ab003330, Zm00033ab003860, Zm00033ab006180, Zm00033ab007150, Zm00033ab011120, Zm00033ab011480, Zm00033ab012980, Zm00033ab013950, Zm00033ab014870, Zm00033ab016060, Zm00033ab020110, Zm00033ab021210, Zm00033ab023050, Zm00033ab025110, Zm00033ab026170, Zm00033ab032230, Zm00033ab034210, Zm00033ab037310, Zm00033ab037900, Zm00033ab039520, Zm00033ab043700, Zm00033ab053960, Zm00033ab055690, Zm00033ab056600, Zm00033ab057680, Zm00033ab059680, Zm00033ab062340, Zm00033ab064320, Zm00033ab066750, Zm00033ab067940, Zm00033ab067980, Zm00033ab068560, Zm00033ab068570, Zm00033ab068910, Zm00033ab069510, Zm00033ab075140, Zm00033ab076260, Zm00033ab079520, Zm00033ab080540, Zm00033ab081260, Zm00033ab081310, Zm00033ab081640, Zm00033ab087800, Zm00033ab087970, Zm00033ab087990, Zm00033ab090480, Zm00033ab099770, Zm00033ab101250, Zm00033ab101630, Zm00033ab102270, Zm00033ab108500, Zm00033ab115550, Zm00033ab116560, Zm00033ab120300, Zm00033ab122540, Zm00033ab123060, Zm00033ab123560, Zm00033ab126970, Zm00033ab130900, Zm00033ab136350, Zm00033ab136790, Zm00033ab137160, Zm00033ab142010, Zm00033ab142300, Zm00033ab143150, Zm00033ab145850, Zm00033ab148110, Zm00033ab148290, Zm00033ab148600, Zm00033ab150870, Zm00033ab151700, Zm00033ab151810, Zm00033ab153680, Zm00033ab154000, Zm00033ab156860, Zm00033ab158000, Zm00033ab158070, Zm00033ab158180, Zm00033ab158450, Zm00033ab161430, Zm00033ab161860, Zm00033ab162980, Zm00033ab164090, Zm00033ab169350, Zm00033ab170460, Zm00033ab170500, Zm00033ab170640, Zm00033ab171550, Zm00033ab172300, Zm00033ab172400, Zm00033ab174860, Zm00033ab178810, Zm00033ab179530, Zm00033ab179600, Zm00033ab182280, Zm00033ab183060, Zm00033ab187700, Zm00033ab193320, Zm00033ab194950, Zm00033ab199670, Zm00033ab200340, Zm00033ab200360, Zm00033ab200370, Zm00033ab202510, Zm00033ab205480, Zm00033ab207060, Zm00033ab207760, Zm00033ab208010, Zm00033ab210300, Zm00033ab211210, Zm00033ab211790, Zm00033ab214600, Zm00033ab215110, Zm00033ab219810, Zm00033ab222790, Zm00033ab223320, Zm00033ab224130, Zm00033ab225500, Zm00033ab226110, Zm00033ab229390, Zm00033ab232130, Zm00033ab233740, Zm00033ab234550, Zm00033ab236210, Zm00033ab238130, Zm00033ab239260, Zm00033ab239970, Zm00033ab240070, Zm00033ab240440, Zm00033ab240620, Zm00033ab244050, Zm00033ab244280, Zm00033ab246240, Zm00033ab251390, Zm00033ab251400, Zm00033ab251470, Zm00033ab255220, Zm00033ab256950, Zm00033ab257810, Zm00033ab257990, Zm00033ab261950, Zm00033ab264570, Zm00033ab265420, Zm00033ab266270, Zm00033ab268030, Zm00033ab268390, Zm00033ab269350, Zm00033ab274160, Zm00033ab274770, Zm00033ab275620, Zm00033ab276230, Zm00033ab276450, Zm00033ab281130, Zm00033ab283120, Zm00033ab285210, Zm00033ab289880, Zm00033ab293440, Zm00033ab294110, Zm00033ab295100, Zm00033ab295180, Zm00033ab295430, Zm00033ab296740, Zm00033ab297250, Zm00033ab297670, Zm00033ab298870, Zm00033ab301090, Zm00033ab302180, Zm00033ab302730, Zm00033ab305390, Zm00033ab305700, Zm00033ab311160, Zm00033ab311560, Zm00033ab314330, Zm00033ab314490, Zm00033ab315230, Zm00033ab315390, Zm00033ab316240, Zm00033ab318230, Zm00033ab318750, Zm00033ab321890, Zm00033ab323430, Zm00033ab323740, Zm00033ab324370, Zm00033ab325130, Zm00033ab328490, Zm00033ab328750, Zm00033ab331510, Zm00033ab331650, Zm00033ab335360, Zm00033ab335730, Zm00033ab336620, Zm00033ab340150, Zm00033ab345860, Zm00033ab346380, Zm00033ab347430, Zm00033ab347440, Zm00033ab348050, Zm00033ab348450, Zm00033ab349630, Zm00033ab350100, Zm00033ab353340, Zm00033ab353500, Zm00033ab357090, Zm00033ab364790, Zm00033ab365450, Zm00033ab368870, Zm00033ab369780, Zm00033ab374420, Zm00033ab379270, Zm00033ab379410, Zm00033ab379550, Zm00033ab380750, Zm00033ab385050, Zm00033ab386370, Zm00033ab386440, Zm00033ab387400, Zm00033ab391940, Zm00033ab393790, Zm00033ab393950, Zm00033ab394390, Zm00033ab396230, Zm00033ab396240, Zm00033ab399300, Zm00033ab400710, Zm00033ab409920, Zm00033ab410430, Zm00033ab410650, Zm00033ab412700, Zm00033ab418430, Zm00033ab419250, Zm00033ab422170, Zm00033ab424590, Zm00033ab425500, Zm00033ab426620, Zm00033ab428140, Zm00033ab430480, Zm00033ab434690, Zm00033ab437230, Zm00033ab442630, Zm00033ab445480, Zm00033ab447310, Zm00033ab448110, Zm00033ab448130, Zm00033ab449640, Zm00033ab449870, Zm00033ab450230, Zm00033ab451870, Zm00033ab456440, Zm00033ab458550, Zm00033ab458790, Zm00033ab460000, Zm00033ab460940, Zm00033ab465200
4. a ubiquinone + succinate [in] => a ubiquinol + fumarate [in] (EC 1.3.5.1; SUCCINATE-DEHYDROGENASE-UBIQUINONE-RXN; location: inner membrane (sensu Gram-negative Bacteria))
   enzyme: succinate dehydrogenase, encoded by Zm00033ab047270, Zm00033ab058280, Zm00033ab103890, Zm00033ab124000, Zm00033ab183520, Zm00033ab231810, Zm00033ab233920, Zm00033ab264000, Zm00033ab277080, Zm00033ab308400, Zm00033ab317320, Zm00033ab357870, Zm00033ab379450, Zm00033ab396850, Zm00033ab447360

Genes (269): Zm00033ab000030, Zm00033ab003330, Zm00033ab003860, Zm00033ab006180, Zm00033ab007150, Zm00033ab011120, Zm00033ab011480, Zm00033ab012980, Zm00033ab013950, Zm00033ab014870, Zm00033ab016060, Zm00033ab020110, Zm00033ab021210, Zm00033ab023050, Zm00033ab025110, Zm00033ab026170, Zm00033ab032230, Zm00033ab034210, Zm00033ab037310, Zm00033ab037900, Zm00033ab039520, Zm00033ab043700, Zm00033ab053960, Zm00033ab055690, Zm00033ab056600, Zm00033ab057680, Zm00033ab059680, Zm00033ab062340, Zm00033ab064320, Zm00033ab066750, Zm00033ab067940, Zm00033ab067980, Zm00033ab068560, Zm00033ab068570, Zm00033ab068910, Zm00033ab069510, Zm00033ab075140, Zm00033ab076260, Zm00033ab079520, Zm00033ab080540, Zm00033ab081260, Zm00033ab081310, Zm00033ab081640, Zm00033ab087800, Zm00033ab087970, Zm00033ab087990, Zm00033ab090480, Zm00033ab099770, Zm00033ab101250, Zm00033ab101630, Zm00033ab102270, Zm00033ab108500, Zm00033ab115550, Zm00033ab116560, Zm00033ab120300, Zm00033ab122540, Zm00033ab123060, Zm00033ab123560, Zm00033ab126970, Zm00033ab130900, Zm00033ab136350, Zm00033ab136790, Zm00033ab137160, Zm00033ab142010, Zm00033ab142300, Zm00033ab143150, Zm00033ab145850, Zm00033ab148110, Zm00033ab148290, Zm00033ab148600, Zm00033ab150870, Zm00033ab151700, Zm00033ab151810, Zm00033ab153680, Zm00033ab154000, Zm00033ab156860, Zm00033ab158000, Zm00033ab158070, Zm00033ab158180, Zm00033ab158450, Zm00033ab161430, Zm00033ab161860, Zm00033ab162980, Zm00033ab164090, Zm00033ab169350, Zm00033ab170460, Zm00033ab170500, Zm00033ab170640, Zm00033ab171550, Zm00033ab172300, Zm00033ab172400, Zm00033ab174860, Zm00033ab178810, Zm00033ab179530, Zm00033ab179600, Zm00033ab182280, Zm00033ab183060, Zm00033ab187700, Zm00033ab193320, Zm00033ab194950, Zm00033ab199670, Zm00033ab200340, Zm00033ab200360, Zm00033ab200370, Zm00033ab202510, Zm00033ab205480, Zm00033ab207060, Zm00033ab207760, Zm00033ab208010, Zm00033ab210300, Zm00033ab211210, Zm00033ab211790, Zm00033ab214600, Zm00033ab215110, Zm00033ab219810, Zm00033ab222790, Zm00033ab223320, Zm00033ab224130, Zm00033ab225500, Zm00033ab226110, Zm00033ab229390, Zm00033ab232130, Zm00033ab233740, Zm00033ab234550, Zm00033ab236210, Zm00033ab238130, Zm00033ab239260, Zm00033ab239970, Zm00033ab240070, Zm00033ab240440, Zm00033ab240620, Zm00033ab244050, Zm00033ab244280, Zm00033ab246240, Zm00033ab251390, Zm00033ab251400, Zm00033ab251470, Zm00033ab255220, Zm00033ab256950, Zm00033ab257810, Zm00033ab257990, Zm00033ab261950, Zm00033ab264570, Zm00033ab265420, Zm00033ab266270, Zm00033ab268030, Zm00033ab268390, Zm00033ab269350, Zm00033ab274160, Zm00033ab274770, Zm00033ab275620, Zm00033ab276230, Zm00033ab276450, Zm00033ab281130, Zm00033ab283120, Zm00033ab285210, Zm00033ab289880, Zm00033ab293440, Zm00033ab294110, Zm00033ab295100, Zm00033ab295180, Zm00033ab295430, Zm00033ab296740, Zm00033ab297250, Zm00033ab297670, Zm00033ab298870, Zm00033ab301090, Zm00033ab302180, Zm00033ab302730, Zm00033ab305390, Zm00033ab305700, Zm00033ab311160, Zm00033ab311560, Zm00033ab314330, Zm00033ab314490, Zm00033ab315230, Zm00033ab315390, Zm00033ab316240, Zm00033ab318230, Zm00033ab318750, Zm00033ab321890, Zm00033ab323430, Zm00033ab323740, Zm00033ab324370, Zm00033ab325130, Zm00033ab328490, Zm00033ab328750, Zm00033ab331510, Zm00033ab331650, Zm00033ab335360, Zm00033ab335730, Zm00033ab336620, Zm00033ab340150, Zm00033ab345860, Zm00033ab346380, Zm00033ab347430, Zm00033ab347440, Zm00033ab348050, Zm00033ab348450, Zm00033ab349630, Zm00033ab350100, Zm00033ab353340, Zm00033ab353500, Zm00033ab357090, Zm00033ab364790, Zm00033ab365450, Zm00033ab368870, Zm00033ab369780, Zm00033ab374420, Zm00033ab379270, Zm00033ab379410, Zm00033ab379550, Zm00033ab380750, Zm00033ab385050, Zm00033ab386370, Zm00033ab386440, Zm00033ab387400, Zm00033ab391940, Zm00033ab393790, Zm00033ab393950, Zm00033ab394390, Zm00033ab396230, Zm00033ab396240, Zm00033ab399300, Zm00033ab400710, Zm00033ab409920, Zm00033ab410430, Zm00033ab410650, Zm00033ab412700, Zm00033ab418430, Zm00033ab419250, Zm00033ab422170, Zm00033ab424590, Zm00033ab425500, Zm00033ab426620, Zm00033ab428140, Zm00033ab430480, Zm00033ab434690, Zm00033ab437230, Zm00033ab442630, Zm00033ab445480, Zm00033ab447310, Zm00033ab448110, Zm00033ab448130, Zm00033ab449640, Zm00033ab449870, Zm00033ab450230, Zm00033ab451870, Zm00033ab456440, Zm00033ab458550, Zm00033ab458790, Zm00033ab460000, Zm00033ab460940, Zm00033ab465200, Zm00033ab047270, Zm00033ab058280, Zm00033ab103890, Zm00033ab124000, Zm00033ab183520, Zm00033ab231810, Zm00033ab233920, Zm00033ab264000, Zm00033ab277080, Zm00033ab308400, Zm00033ab317320, Zm00033ab357870, Zm00033ab379450, Zm00033ab396850, Zm00033ab447360

Identifier: PWY-3781
Pathway class: Aerobic Respiration; Electron Transfer Chains
Evidence in the reference record: computational

Summary (from the reference record of this pathway):
NADH and FADH2 are formed in the glycolytic and TCA cycles. Each of these energy-rich molecules has a pair of electrons with high transfer potential. The free energy liberated during transfer of those electrons can be used for synthesizing ATP. This electron transfer is performed by a series of four large electron carriers complexes also known as complex I-IV (electron transport chain or respiratory chain), present in the inner mitochondrial membrane. These complexes facilitate the passage of electrons from lower to higher redox potentials. Of those complexes, complex I and II are involved in the oxidation of NADH and FADH2. The flow of electrons resulting from this oxidation causes protons to be pumped from the matrix side to the intermembrane space. This flow generates a proton-motive force composed of a pH gradient and a membrane potential. Those protons flow back into the matrix through various routes. Particularly, protons flow back through the ATP-synthesizing complex embedded in the mitochondrial membrane leading to the synthesis of ATP. Aerobic respiration combines the transport of electrons resulting from the oxidation of NADH and FADH2, paralleled with the creation of a proton gradient and accompanying membrane potential, leading to the synthesis of ATP.
